One subsystem of AGORA2 Edwardsiella tarda EIB202, a genome-scale metabolic model of Edwardsiella tarda EIB202, version 2.01: 13 reactions and 14 genes.

1. acetyl-CoA C-acyltransferase (butanoyl-CoA) (r), EC 2.3.1.16
   Acetyl-CoA + Butanoyl-CoA <-> 3-Oxohexanoyl-CoA + CoA  (cytosol)
   Genes: (ETAE_RS09865 or ETAE_RS09385) or (L1P05_RS10160 [WP_012848954.1] or L1P05_RS09660 [WP_012848852.1] or ETAE_RS09385 or ETAE_RS09865)
   MetaNetX MNXR343

2. acetyl-CoA C-acyltransferase (hexanoyl-CoA) (r), EC 2.3.1.16
   Acetyl-CoA + Hexanoyl-CoA (n-C6:0CoA) <-> 3-Oxooctanoyl-CoA + CoA  (cytosol)
   Genes: ETAE_RS09385 or ETAE_RS09865
   MetaNetX MNXR344

3. acetyl-CoA C-acyltransferase (octanoyl-CoA) (r), EC 2.3.1.16
   Acetyl-CoA + Octanoyl-CoA (n-C8:0CoA) <-> 3-Oxodecanoyl-CoA + CoA  (cytosol)
   Genes: ETAE_RS09865 or ETAE_RS09385
   MetaNetX MNXR345

4. acetyl-CoA C-acyltransferase (decanoyl-CoA) (r), EC 2.3.1.16
   Acetyl-CoA + Decanoyl-CoA (n-C10:0CoA) <-> 3-Oxododecanoyl-CoA + CoA  (cytosol)
   Genes: ETAE_RS09865 or ETAE_RS09385
   MetaNetX MNXR346

5. acetyl-CoA C-acyltransferase (dodecanoyl-CoA) (r), EC 2.3.1.16
   Acetyl-CoA + Dodecanoyl-CoA (n-C12:0CoA) <-> 3-Oxotetradecanoyl-CoA + CoA  (cytosol)
   Genes: ETAE_RS09865 or ETAE_RS09385
   MetaNetX MNXR347

6. acetyl-CoA C-acyltransferase (tetradecanoyl-CoA) (r), EC 2.3.1.16
   Acetyl-CoA + Tetradecanoyl-CoA (n-C14:0CoA) <-> 3-oxopalmitoyl-CoA(4-) + CoA  (cytosol)
   Genes: ETAE_RS09865 or ETAE_RS09385
   MetaNetX MNXR348

7. O-Acylcarnitine acylhydrolase
   H2O + O-Acylcarnitine <-> R total + L-Carnitine + H+  (cytosol)
   Genes: pgl [WP_012848303.1]

8. crotonobetainyl-CoA: carnitine CoA transferase, EC 2.8.3.21
   L-Carnitine + crotonobetainyl-CoA <-> L-Carnitinyl-CoA + crotonobetaine  (cytosol)
   Genes: ETAE_RS12390
   MetaNetX MNXR94174

9. Acetyl Coenzyme A Acp Transacylase, EC 2.3.1.38
   acyl carrier protein + Acetyl-CoA <-> Acetyl-ACP + CoA  (cytosol)
   Genes: (ETAE_RS09775 and ETAE_RS09755) or L1P05_RS12410 [WP_012849421.1]
   MetaNetX MNXR35617

10. Butyrobetainyl-CoA conversion to crotonobetainyl-CoA
   gamma-butyrobetainyl-CoA + NAD+ <-> crotonobetainyl-CoA + H+ + NADH  (cytosol)

11. Malonyl Coenzyme A-Acp Transacylase, EC 2.3.1.85
   acyl carrier protein + Malonyl-CoA <-> CoA + Malonyl-[acyl-carrier protein]  (cytosol)
   Genes: fabD [WP_012848934.1] or ETAE_RS09770
   MetaNetX MNXR35619

12. Palmitoyl-CoA:retinol O-acyltransferase
   O2 + Palmitoyl-CoA (n-C16:0CoA) + All-trans-Retinol -> Retinyl Palmitate + CoA + H2O  (cytosol)
   Genes: pta [WP_034167896.1] or ETAE_RS11095

13. (5-Glutamyl)-Peptide:Amino-Acid 5-Glutamyltransferase Arachidonic Acid Metabolism, EC 3.4.19.14
   H2O + leukotriene C4(2-) <-> L-glutamate + Leukotriene D4  (cytosol)
   Genes: iadA [WP_012848218.1]
   MetaNetX MNXR100134

Subsystem: Fatty acid oxidation